# FGF19
Organism: Macaca mulatta

Receptors in cell-cell communication lists:
1. FGFR1: listed by ConnectomeDB2025; inferred from the human pair; PMID 16597617, 22442730
2. FGFR2: listed by ConnectomeDB2025; inferred from the human pair; PMID 16597617
3. FGFR3: listed by ConnectomeDB2025; inferred from the human pair; PMID 16597617
4. KLB: listed by ConnectomeDB2025; inferred from the human pair; PMID 22442730
5. ZNF346: listed by ConnectomeDB2025; inferred from the human pair; PMID 10525310, 14730967, 16597617